Organism: Aedoeadaptatus coxii. Proteins placed by automatic annotation (unreviewed entries).

Member: UDP-N-acetylglucosamine diphosphorylase (EC 2.7.7.23); glucosamine-1-phosphate N-acetyltransferase (EC 2.3.1.157). Genes: glmU (HMPREF1863_00773, A0A134AH48)
  N-acetyl-alpha-D-glucosamine 1-phosphate + UTP + H(+) = UDP-N-acetyl-alpha-D-glucosamine + diphosphate [RHEA:13509]
  alpha-D-glucosamine 1-phosphate + acetyl-CoA = N-acetyl-alpha-D-glucosamine 1-phosphate + CoA + H(+) [RHEA:13725]

Pathway: LPS lipid A biosynthesis (bacterial outer membrane biogenesis) in Aedoeadaptatus coxii.
